Organism: Talaromyces islandicus. Proteins placed by automatic annotation (unreviewed entries).

Member: 2-(3-amino-3-carboxypropyl)histidine synthase (EC 2.5.1.108). Genes: PISL3812_05969 (A0A0U1M046)
  L-histidyl-[translation elongation factor 2] + S-adenosyl-L-methionine = 2-[(3S)-amino-3-carboxypropyl]-L-histidyl-[translation elongation factor 2] + S-methyl-5'-thioadenosine + H(+) [RHEA:36783]
Member: diphthine methyl ester synthase (EC 2.1.1.314). Genes: PISL3812_06252 (A0A0U1M2B3)
  2-[(3S)-amino-3-carboxypropyl]-L-histidyl-[translation elongation factor 2] + 4 S-adenosyl-L-methionine = diphthine methyl ester-[translation elongation factor 2] + 4 S-adenosyl-L-homocysteine + 3 H(+) [RHEA:42652]
Member. Genes: PISL3812_09321 (A0A0U1M9D8)
  [3Fe-4S](1+)-[protein] + Fe(2+)-[Dph3] = [3Fe-4S](0)-[protein] + Fe(3+)-[Dph3] [RHEA:71235]
  2 [3Fe-4S](0)-[protein] + 2 Fe(2+)-[Dph3] + NADH = 2 [4Fe-4S](1+)-[protein] + 2 [Dph3] + NAD(+) + H(+) [RHEA:71239]
Other members. Genes: PISL3812_07180 (A0A0U1M3H0), PISL3812_07220 (A0A0U1M3N4)

Pathway: peptidyl-diphthamide biosynthesis (protein modification) in Talaromyces islandicus.
